Organism: Petunia axillaris
Source: MapMan bin assignment (PLAZA 5.0)

Genes assigned to this bin (1):
- Peaxi162Scf00022g00310

MapMan bin: Amino acid metabolism > degradation > arginine > urease accessory protein activities > urease accessory protein (ureG)
Identifier: 4.2.1.3.3
Parent bin: Amino acid metabolism > degradation > arginine > urease accessory protein activities
